Organism: Natronorubrum aibiense. Proteins placed by automatic annotation (unreviewed entries).

Sub-pathway: 5-aminolevulinate from L-glutamyl-tRNA(Glu)
Step 1 of 2: glutamyl-tRNA reductase (EC 1.2.1.70). Genes: hemA (GCU68_09095, A0A5P9P3F3)
  (S)-4-amino-5-oxopentanoate + tRNA(Glu) + NADP(+) = L-glutamyl-tRNA(Glu) + NADPH + H(+) [RHEA:12344]
Step 2 of 2: glutamate-1-semialdehyde 2,1-aminomutase (EC 5.4.3.8). Genes: hemL (GCU68_05465, A0A5P9P1K9)
  (S)-4-amino-5-oxopentanoate = 5-aminolevulinate [RHEA:14265]

Sub-pathway: coproporphyrinogen-III from 5-aminolevulinate
Step 1 of 4: porphobilinogen synthase (EC 4.2.1.24). Genes: hemB (GCU68_05455, A0A5P9P1L0)
  2 5-aminolevulinate = porphobilinogen + 2 H2O + H(+) [RHEA:24064]

Pathway: protoporphyrin-IX biosynthesis (porphyrin-containing compound metabolism) in Natronorubrum aibiense.
